Carbohydrate-active enzymes of one genome, by CAZy family (locus or protein name [GenBank protein]).
Glycoside Hydrolases (GH) in 66 proteins; GlycosylTransferases (GT) in 83 proteins; Polysaccharide Lyases (PL) in 3 proteins; Carbohydrate Esterases (CE) in 8 proteins; Carbohydrate-Binding Modules (CBM) in 16 proteins

GH2
  ACNSZI_22330 [XQM11408.1]
GH2+CBM32+CBM32+CBM32+GH64
  ACNSZI_00800 [XQM07552.1]
GH3
  ACNSZI_05495 (NagZ) [XQM08414.1]
  ACNSZI_22975 [XQM11524.1]
GH5
  ACNSZI_20275 [XQM11023.1]
GH8
  ACNSZI_21955 (BcsZ) [XQM12563.1]
GH12
  ACNSZI_26740 [XQM12240.1]
GH13
  ACNSZI_31965 (TreY) [XQM10163.1]
  ACNSZI_31955 (TreZ) [XQM10161.1]
  ACNSZI_31940 (TreS) [XQM10158.1]
GH15
  ACNSZI_14600 [XQM06599.1]
GH16
  ACNSZI_10085 [XQM05781.1]
GH18
  ACNSZI_28540 [XQM09521.1]
  ACNSZI_33170 [XQM10389.1]
GH18+CBM73+CBM5
  ACNSZI_31035 [XQM09997.1]
GH19
  ACNSZI_09185 [XQM09092.1]
  ACNSZI_15030 [XQM06681.1]
  ACNSZI_34240 [XQM10580.1]
GH20
  ACNSZI_34140 (fragment) [XQM10560.1]
  ACNSZI_04250 [XQM08191.1]
GH23
  ACNSZI_32375 [XQM10236.1]
  ACNSZI_31025 [XQM09996.1]
  ACNSZI_04385 [XQM08214.1]
  ACNSZI_18215 [XQM07278.1]
  ACNSZI_13820 [XQM06455.1]
GH23+CBM50+CBM50
  ACNSZI_06640 [XQM08625.1]
GH27+CBM35+CBM35
  ACNSZI_23940 [XQM11709.1]
GH28
  ACNSZI_10355 [XQM09239.1]
  ACNSZI_10350 [XQM05828.1]
GH31
  ACNSZI_30810 [XQM09956.1]
GH37
  ACNSZI_24335 (TreA) [XQM11787.1]
GH42
  ACNSZI_33880 [XQM10512.1]
GH54
  ACNSZI_10770 [XQM05900.1]
GH55
  ACNSZI_20320 [XQM11032.1]
GH64
  ACNSZI_28615 [XQM09536.1]
GH73
  ACNSZI_18140 (FlgJ) [XQM07263.1]
GH73+CBM50
  ACNSZI_31505 [XQM10083.1]
GH77
  ACNSZI_31960 (MalQ) [XQM10162.1]
GH87
  ACNSZI_27460 (fragment) [XQM12375.1]
GH92
  ACNSZI_22980 [XQM11525.1]
  ACNSZI_22335 [XQM11409.1]
  ACNSZI_23170 [XQM11561.1]
GH95
  ACNSZI_20780 [XQM11121.1]
GH102
  ACNSZI_02475 [XQM07865.1]
GH103
  ACNSZI_05060 (MltB) [XQM08338.1]
GH108
  ACNSZI_09285 [XQM09108.1]
GH114
  ACNSZI_20315 [XQM11031.1]
GH135
  ACNSZI_34965 [XQM10707.1]
GH166+CE21
  ACNSZI_28955 [XQM09599.1]
GH176
  ACNSZI_24250 [XQM11771.1]
GH195+CBM92
  ACNSZI_35240 [XQM10755.1]
GHnc
  ACNSZI_19060 [XQM09377.1]
  ACNSZI_00915 [XQM07574.1]
  ACNSZI_00405 [XQM07480.1]
  ACNSZI_04440 [XQM08225.1]
  ACNSZI_09120 [XQM09079.1]
GHnc+GH13
  ACNSZI_31935 [XQM10157.1]
GT1
  ACNSZI_33500 [XQM10440.1]
  ACNSZI_33205 [XQM10394.1]
GT2
  ACNSZI_20525 [XQM11071.1]
  ACNSZI_26125 [XQM12123.1]
  ACNSZI_21420 [XQM11238.1]
  ACNSZI_04135 [XQM08171.1]
  ACNSZI_21965 (BcsA) [XQM11339.1]
  ACNSZI_04090 [XQM09183.1]
  ACNSZI_14535 [XQM06587.1]
  ACNSZI_33490 [XQM12516.1]
  ACNSZI_21070 [XQM11171.1]
  ACNSZI_21065 [XQM11170.1]
  ACNSZI_10070 [XQM05778.1]
  ACNSZI_04170 [XQM08177.1]
  ACNSZI_26025 [XQM12104.1]
  ACNSZI_33195 [XQM12511.1]
  ACNSZI_25120 [XQM11934.1]
  ACNSZI_11580 [XQM06047.1]
  ACNSZI_04130 [XQM08170.1]
  ACNSZI_26075 [XQM12113.1]
  ACNSZI_06125 [XQM08527.1]
  ACNSZI_02315 (fragment) [XQM07835.1]
GT2+GT2
  ACNSZI_04095 [XQM08163.1]
GT4
  ACNSZI_00985 [XQM07587.1]
  ACNSZI_04120 [XQM08168.1]
  ACNSZI_25135 [XQM11937.1]
  ACNSZI_03615 [XQM08076.1]
  ACNSZI_35320 [XQM10771.1]
  ACNSZI_10055 [XQM05775.1]
  ACNSZI_05635 [XQM08437.1]
  ACNSZI_26135 [XQM12125.1]
  ACNSZI_03580 [XQM08069.1]
  ACNSZI_33000 [XQM10356.1]
  ACNSZI_10050 [XQM05774.1]
  ACNSZI_25140 [XQM11938.1]
  ACNSZI_03610 [XQM08075.1]
  ACNSZI_28930 (PelF) [XQM09594.1]
  ACNSZI_14305 [XQM06542.1]
  ACNSZI_10045 [XQM05773.1]
  ACNSZI_04165 [XQM08176.1]
  ACNSZI_26170 [XQM12132.1]
  ACNSZI_11720 [XQM06073.1]
  ACNSZI_10080 [XQM05780.1]
GT4+GT2+GT4
  ACNSZI_03595 [XQM08072.1]
GT4+GT4
  ACNSZI_27180 [XQM12323.1]
GT5
  ACNSZI_10210 (GlgA) [XQM05802.1]
GT9
  ACNSZI_26115 [XQM12121.1]
  ACNSZI_16145 (WaaF) [XQM06889.1]
  ACNSZI_14545 [XQM06589.1]
  ACNSZI_26130 [XQM12124.1]
GT17
  ACNSZI_02320 [XQM07836.1]
GT19
  ACNSZI_12480 (LpxB) [XQM06214.1]
GT20
  ACNSZI_05625 (OtsA) [XQM08435.1]
  ACNSZI_24695 (OtsA) [XQM11854.1]
  ACNSZI_14995 (OtsA) [XQM06674.1]
  ACNSZI_25815 (OtsA) [XQM12067.1]
GT21
  ACNSZI_27490 (HpnI) [XQM12464.1]
  ACNSZI_05685 (HpnI) [XQM08447.1]
GT28
  ACNSZI_02595 (MurG) [XQM07884.1]
GT30
  ACNSZI_04195 (WaaA) [XQM08181.1]
GT41
  ACNSZI_30945 [XQM09980.1]
  ACNSZI_00940 [XQM07579.1]
GT51
  ACNSZI_02865 (MtgA) [XQM07936.1]
  ACNSZI_01730 [XQM07722.1]
  ACNSZI_29285 (PbpC) [XQM09663.1]
  ACNSZI_12070 [XQM06135.1]
  ACNSZI_21190 [XQM11194.1]
  ACNSZI_31980 [XQM10166.1]
GT83
  ACNSZI_11565 [XQM06044.1]
GT104
  ACNSZI_05510 (EarP) [XQM08417.1]
GT107+GT107
  ACNSZI_03575 [XQM08068.1]
GT112
  ACNSZI_30030 [XQM09807.1]
GT119
  ACNSZI_18610 (RodA) [XQM07350.1]
  ACNSZI_02590 (FtsW) [XQM07883.1]
GT121
  ACNSZI_14540 [XQM06588.1]
  ACNSZI_02325 [XQM07837.1]
GTnc
  ACNSZI_03635 [XQM09181.1]
  ACNSZI_10075 [XQM05779.1]
  ACNSZI_35580 [XQM10823.1]
  ACNSZI_04115 [XQM08167.1]
  ACNSZI_33015 [XQM10359.1]
  ACNSZI_25125 [XQM11935.1]
PL7
  ACNSZI_10885 [XQM05921.1]
  ACNSZI_34950 [XQM10704.1]
  ACNSZI_23010 [XQM11531.1]
CE4
  ACNSZI_25490 [XQM12005.1]
  ACNSZI_12140 (PuuE) [XQM06149.1]
CE4+GH153
  ACNSZI_31530 (PgaB) [XQM10086.1]
CE9
  ACNSZI_12260 [XQM06172.1]
  ACNSZI_17115 (NagA) [XQM07067.1]
CE11
  ACNSZI_02630 (LpxC) [XQM07891.1]
  ACNSZI_03655 [XQM08081.1]
CBM5+GH46
  ACNSZI_31825 [XQM10136.1]
CBM12+GH18
  ACNSZI_27455 [XQM12374.1]
CBM12+GH19
  ACNSZI_28815 [XQM09572.1]
CBM48+GH13
  ACNSZI_22780 (GlgX) [XQM11486.1]
  ACNSZI_31950 (GlgX) [XQM10160.1]
  ACNSZI_31945 (GlgB) [XQM10159.1]
CBM50
  ACNSZI_11415 [XQM09256.1]
  ACNSZI_07025 [XQM08698.1]
  ACNSZI_26955 [XQM12282.1]

Together, these records describe Burkholderia gladioli HG_5.